Cell cycle organisation > cell cycle control > cyclin-dependent regulation > cyclin-dependent protein kinase complex > catalytic component CDKF
Daucus carota, MapMan bin assignment (PLAZA 5.0)

Identifier: 13.1.1.2.6
Parent bin: Cell cycle organisation > cell cycle control > cyclin-dependent regulation > cyclin-dependent protein kinase complex

Genes assigned to this bin (1):
- DCAR_006483
